Pentose phosphate pathway in Planktothrix rubescens CCAP 1459/22

Class: Carbohydrate degradation. Proteins placed by automatic annotation (unreviewed entries).

Sub-pathway: D-ribose 5-phosphate from D-ribulose 5-phosphate (non-oxidative stage)
Step 1 of 1: ribose-5-phosphate isomerase (EC 5.3.1.6). Genes: rpiA (PLAN_30446, A0A6J7ZM15)
  aldehydo-D-ribose 5-phosphate = D-ribulose 5-phosphate [RHEA:14657]

Sub-pathway: D-glyceraldehyde 3-phosphate and beta-D-fructose 6-phosphate from D-ribose 5-phosphate and D-xylulose 5-phosphate (non-oxidative stage)
Step 2 of 3: transaldolase (EC 2.2.1.2). Genes: talB (PLAN_20025, A0A6J7ZJX7)
  D-sedoheptulose 7-phosphate + D-glyceraldehyde 3-phosphate = D-erythrose 4-phosphate + beta-D-fructose 6-phosphate [RHEA:17053]

Sub-pathway: D-ribulose 5-phosphate from D-glucose 6-phosphate (oxidative stage)
Step 1 of 3: glucose-6-phosphate dehydrogenase (NADP(+)) (EC 1.1.1.49); glucose-6-phosphate dehydrogenase [NAD(P)(+)] (EC 1.1.1.363). Genes: zwf (PLAN_160099, A0A6J7ZJG7)
  D-glucose 6-phosphate + NADP(+) = 6-phospho-D-glucono-1,5-lactone + NADPH + H(+) [RHEA:15841]
Step 2 of 3: 6-phosphogluconolactonase (EC 3.1.1.31). Genes: pgl (PLAN_40024, A0A6J7ZMS4)
  6-phospho-D-glucono-1,5-lactone + H2O = 6-phospho-D-gluconate + H(+) [RHEA:12556]
Step 3 of 3: phosphogluconate dehydrogenase (NADP(+)-dependent, decarboxylating) (EC 1.1.1.44). Genes: gnd (PLAN_40997, A0A6J7ZPW8)
  6-phospho-D-gluconate + NADP(+) = D-ribulose 5-phosphate + CO2 + NADPH [RHEA:10116]
